Protein homeostasis > ubiquitin-proteasome system > 26S proteasome > regulation > regulatory protein (PTRE1)
Panicum hallii, MapMan bin assignment (PLAZA 5.0)

Identifier: 19.2.5.3.1
Parent bin: Protein homeostasis > ubiquitin-proteasome system > 26S proteasome > regulation

Genes assigned to this bin (1):
- Pahal.2G402700
